Organism: Sisymbrium irio
Source: PlantRegMap
Method: promoter scan with the factor's binding motif, no further support

Genes with the motif in their promoter (531):
676695666, 676696034, 676696068, 676696500, 676697024, 676697392, 676697650, 676697726, 676697758, 676698156, 676698362, 676698964, 676699104, 676699174, 676699244, 676699600, 676699620, 676700068, 676700114, 676700396, 676700678, 676700872, 676700888, 676701088, 676701238,
676701348, 676701628, 676701770, 676701810, 676701946, 676702064, 676702116, 676702186, 676702374, 676702472, 676702668, 676702702, 676702954, 676703018, 676704198, 676704604, 676705170, 676705226, 676705376, 676705584, 676705782, 676705848, 676705956, 676705976, 676706082,
676706112, 676706178, 676706276, 676706638, 676706674, 676707026, 676707054, 676707584, 676707708, 676708046, 676708222, 676708986, 676709024, 676709044, 676709236, 676709430, 676709480, 676709632, 676709742, 676710468, 676710818, 676711042, 676711134, 676711218, 676711408,
676711486, 676711608, 676711646, 676711742, 676711796, 676711830, 676711904, 676712180, 676712520, 676712686, 676712794, 676712798, 676712886, 676713190, 676713196, 676713336, 676713370, 676713718, 676713734, 676713736, 676714066, 676714194, 676714196, 676714330, 676714336,
676714574, 676715110, 676715424, 676715460, 676716338, 676716636, 676716662, 676716774, 676716938, 676716968, 676717030, 676717150, 676717280, 676717726, 676718424, 676718888, 676719230, 676719484, 676719564, 676719608, 676719610, 676720126, 676720142, 676720160, 676720524,
676720572, 676721532, 676721808, 676721898, 676722036, 676722132, 676722142, 676722608, 676722716, 676722830, 676723272, 676723334, 676723396, 676723830, 676723882, 676723900, 676723992, 676724388, 676724616, 676725032, 676725270, 676725324, 676725478, 676725708, 676725710,
676725728, 676725772, 676725896, 676726038, 676726168, 676726304, 676726346, 676726420, 676726720, 676727372, 676727390, 676727588, 676727860, 676727878, 676727892, 676728016, 676728084, 676728228, 676728632, 676728818, 676728908, 676728918, 676729002, 676729020, 676729086,
676729416, 676729554, 676729860, 676729862, 676729900, 676729922, 676729930, 676729938, 676729950, 676729962, 676730040, 676730122, 676730356, 676730512, 676730514, 676730862, 676731114, 676731952, 676731968, 676732014, 676732288, 676732292, 676732304, 676732338, 676732360,
676732470, 676732894, 676732946, 676733040, 676733510, 676733632, 676733742, 676734058, 676734286, 676734320, 676734372, 676734374, 676734814, 676735010, 676735192, 676735252, 676736272, 676736336, 676736584, 676736836, 676737100, 676737148, 676737200, 676737202, 676737352,
676737886, 676738040, 676738044, 676738220, 676738222, 676738252, 676738490, 676738772, 676738818, 676738860, 676739014, 676739180, 676739774, 676739978, 676739980, 676740068, 676740142, 676740144, 676740232, 676740782, 676740858, 676741012, 676741086, 676741090, 676741154,
676741512, 676741786, 676741808, 676741824, 676741838, 676741840, 676742222, 676742228, 676742342, 676742422, 676742424, 676742466, 676743260, 676743404, 676743514, 676743894, 676743920, 676743992, 676744020, 676744140, 676744358, 676744416, 676744554, 676745048, 676745050,
676745182, 676745194, 676745224, 676745308, 676745536, 676745538, 676745864, 676745948, 676745982, 676746384, 676746838, 676747108, 676747184, 676747594, 676747832, 676748024, 676748418, 676748484, 676748706, 676749370, 676749372, 676749798, 676749928, 676749982, 676749984,
676750044, 676750198, 676750214, 676750350, 676750588, 676750968, 676751446, 676751728, 676751784, 676751958, 676752016, 676752158, 676752704, 676752764, 676752782, 676753380, 676753522, 676753948, 676753998, 676754364, 676754732, 676755514, 676755520, 676755528, 676755534,
676755744, 676755762, 676756158, 676756304, 676756436, 676756496, 676756556, 676756644, 676756678, 676756756, 676756926, 676757014, 676757290, 676757348, 676757410, 676757828, 676757838, 676757910, 676758074, 676758126, 676758582, 676758708, 676758758, 676758946, 676759812,
676759930, 676760172, 676760348, 676760476, 676761350, 676761578, 676761884, 676762080, 676762126, 676762162, 676762168, 676762278, 676762286, 676762840, 676762960, 676763080, 676763082, 676763392, 676763402, 676763490, 676763626, 676763658, 676763690, 676763712, 676763888,
676764084, 676764100, 676764162, 676764410, 676764412, 676764864, 676764870, 676765464, 676765718, 676766566, 676766822, 676766854, 676766876, 676766982, 676767134, 676767470, 676767598, 676767682, 676767742, 676768054, 676768128, 676768304, 676768326, 676768366, 676768376,
676768444, 676768478, 676768598, 676768812, 676768966, 676769218, 676769368, 676769418, 676769922, 676770286, 676770304, 676770378, 676770658, 676770720, 676770828, 676770882, 676770942, 676770944, 676771178, 676771290, 676771310, 676771444, 676771484, 676771502, 676772286,
676772364, 676772424, 676772586, 676772850, 676772902, 676773306, 676773432, 676773510, 676773532, 676773548, 676773668, 676774858, 676775132, 676775144, 676775552, 676775746, 676775790, 676775996, 676776206, 676776210, 676776548, 676777002, 676777234, 676777288, 676777290,
676777904, 676777964, 676778162, 676778260, 676778356, 676778834, 676778854, 676778884, 676778984, 676779194, 676779434, 676779648, 676779656, 676779846, 676779878, 676779930, 676780040, 676780434, 676781012, 676781074, 676781078, 676781186, 676781360, 676781676, 676781678,
676781706, 676781762, 676782324, 676782546, 676782900, 676783248, 676783260, 676783546, 676783692, 676783746, 676784144, 676785666, 676785668, 676786730, 676786734, 676787114, 676787334, 676787408, 676787530, 676787562, 676787730, 676788070, 676788186, 676788294, 676788348,
676788408, 676788502, 676788596, 676788598, 676788778, 676789642, 676789810, 676790000, 676790258, 676790630, 676791134, 676791150, 676791176, 676791370, 676791380, 676791558, 676791586, 676792158, 676792206, 676792430, 676792564, 676792720, 676793662, 676793792, 676793812,
676794076, 676794594, 676794754, 676794892, 676794900, 676795044

Regulon: 676792990 targets
